EMBL GEMs Salinicoccus alkaliphilus DSM 16010, a genome-scale metabolic model of Salinicoccus alkaliphilus DSM 16010: subsystems with one or two reactions
The model file names no subsystems; reactions are grouped by the subsystem or pathway that their identifiers have in BiGG, VMH, KEGG or MetaCyc, so a group may be only a fragment of its pathway.

Benzoate degradation
1. 3-oxoadipyl-CoA thiolase (3OXCOAT), EC 2.3.1.174
   Coenzyme A + 3-Oxoadipyl-CoA → Acetyl-CoA + Succinyl-CoA  (cytosol)
   Genes: WP_072709075.1

Urea cycle and metabolism of amino groups
1. 4-Aminobutyraldehyde:NAD+ oxidoreductase (4ABUTD), EC 1.2.1.3
   4-Aminobutanal + H2O + Nicotinamide adenine dinucleotide phosphate → 4-Aminobutanoate + 2 H+ + Nicotinamide adenine dinucleotide phosphate - reduced  (cytosol)
   Genes: WP_072710260.1

Propanoate metabolism
1. Acetyl-CoA synthase (propionate) (ACS2), EC 6.2.1.17
   ATP + Coenzyme A + Propionate (n-C3:0) → AMP + Propanoyl-CoA + Diphosphate  (cytosol)
   Genes: WP_072707380.1

Alternate Carbon, Butanediol Metabolism
1. Acetoin dehydrogenase (ACTD2)
   Coenzyme A + Nicotinamide adenine dinucleotide + R Acetoin → Acetaldehyde + Acetyl-CoA + H+ + Nicotinamide adenine dinucleotide - reduced  (cytosol)
   Genes: WP_072707374.1 and WP_072707376.1 and WP_072707378.1

Pyruvate Met
1. Acylphosphatase (2) (ACYP_2), EC 3.6.1.7
   Acetyl phosphate + H2O → Acetate + H+ + Phosphate  (cytosol)
   Genes: WP_072707668.1

Nucleotides
1. Adenylate kinase (d form) (ADKd)
   DAMP + DATP ⇌ 2 DADP  (cytosol)
   Genes: WP_072709362.1

Stickland Reaction
1. D-alanine transaminase (ALATA_D), EC 2.6.1.21
   2-Oxoglutarate + D-Alanine ⇌ D-Glutamate + Pyruvate  (cytosol)
   Genes: WP_072707347.1

1 2 Propanediol Catabolism
1. Alcohol dehydrogenase Propanal (ALCD3ir), EC 1.1.1.202
   H+ + Nicotinamide adenine dinucleotide - reduced + Propanal ⇌ Nicotinamide adenine dinucleotide + 1-Propanol  (cytosol)
   Genes: WP_072710657.1
2. Methylmalonate-semialdehyde dehydrogenase (propanol) (MMSAD2), EC 1.2.1.87
   Coenzyme A + Nicotinamide adenine dinucleotide + Propanal ⇌ H+ + Nicotinamide adenine dinucleotide - reduced + Propanoyl-CoA  (cytosol)
   Genes: WP_072710728.1

Redox Metabolism
1. Aldehyde dehydrogenase  formaldehyde  NAD (ALDD1), EC 1.2.1.46
   Formaldehyde + H2O + Nicotinamide adenine dinucleotide → Formate + 2 H+ + Nicotinamide adenine dinucleotide - reduced  (cytosol)
   Genes: WP_072710385.1

Sulfur metabolism
1. Aminoacetaldehyde oxidation (ALDD31)
   Aminoacetaldehyde + H2O + Nicotinamide adenine dinucleotide → Glycine + 2 H+ + Nicotinamide adenine dinucleotide - reduced  (cytosol)
   Genes: WP_072710260.1

beta-Alanine metabolism
1. B alanine pyruvate aminotransferase (APATr), EC 2.6.1.18
   Beta-Alanine + Pyruvate ⇌ L-Alanine + Malonate semialdehyde  (cytosol)

Urea cycle/amino group metabolism
1. Arginase (ARGN), EC 3.5.3.1
   L-Arginine + H2O → Ornithine + Urea  (cytosol)
   Genes: WP_072710997.1

Glycine, serine and threonine metabolism
1. Betaine-aldehyde dehydrogenase (BETALDHx), EC 1.2.1.8
   Betaine aldehyde + H2O + Nicotinamide adenine dinucleotide → Glycine betaine + 2 H+ + Nicotinamide adenine dinucleotide - reduced  (cytosol)
   Genes: WP_072709985.1
2. Glycine-cleavage complex (GCCa), EC 1.4.4.2
   Glycine + H+ + Lipoylprotein → CO2 + S Aminomethyldihydrolipoylprotein  (cytosol)
   Genes: WP_072709530.1 and WP_072709532.1

Aromatic Compound degradation
1. Benzyl alcohol dehydrogenase (BZALDH), EC 1.1.1.90
   Nicotinamide adenine dinucleotide + Benzyl alcohol ⇌ H+ + Nicotinamide adenine dinucleotide - reduced + Benzaldehyde  (cytosol)
   Genes: WP_072708782.1
2. Benzaldehyde dehydrogenase (BZDH), EC 1.2.1.29
   H2O + Nicotinamide adenine dinucleotide + Benzaldehyde → 2 H+ + Nicotinamide adenine dinucleotide - reduced + Benzoate  (cytosol)

Lipid & Cell Wall Metabolism
1. CDP-Diacylglycerol pyrophostatase (Saureus) (CDAPPA_SA)
   H2O + 0.02 CDPdiacylglycerol (Saureus) → CMP + 2 H+ + 0.02 Phosphatidate (Saureus)  (cytosol)
2. CDP-Diacylglycerol synthetase (Saureus) (DASYN_SA)
   CTP + H+ + 0.02 Phosphatidate (Saureus) ⇌ Diphosphate + 0.02 CDPdiacylglycerol (Saureus)  (cytosol)
   Genes: WP_072708292.1

Other Amino Acid Metabolism
1. Choline dehydrogenase (CHOLD), EC 1.1.1.1
   Choline + Nicotinamide adenine dinucleotide → Betaine aldehyde + H+ + Nicotinamide adenine dinucleotide - reduced  (cytosol)
   Genes: WP_072710770.1
2. D amino acid oxidase (DALAOX), EC 1.4.3.3
   D-Alanine + H2O + O2 → Hydrogen peroxide + Ammonium + Pyruvate  (cytosol)
   Genes: WP_072710582.1

Alternate Carbon and Nitrogen source, Amines and Polyamines Metabolism
1. CHOLINE-SULFATASE-RXN (CHOLSH), EC 3.1.6.6
   H2O + Choline sulfate → Choline + H+ + Sulfate  (cytosol)
   Genes: WP_072710134.1

Membrane bioenergetics
1. Menaquinol oxidase  71 protons (CYTB_B2)
   2 H+ [cytosol] + 0.5 O2 [cytosol] + Menaquinol 7 [cytosol] → H2O [cytosol] + 2 H+ [extracellular space] + Menaquinone 7 [cytosol]
2. FMN reductase  NADPH dependent (FMNRy)
   FMN + H+ + Nicotinamide adenine dinucleotide phosphate - reduced → Nicotinamide adenine dinucleotide phosphate + Flavin mononucleotide reduced  (cytosol)
   Genes: WP_072707192.1

Purine metabolism
1. Deoxyadenosine kinase (DADNK), EC 2.7.1.76
   ATP + Deoxyadenosine → ADP + DAMP + H+  (cytosol)
   Genes: WP_084669981.1
2. Nucleoside diphosphate kinase  ATPIDP (NDPK9), EC 2.7.4.6
   ATP + IDP → ADP + ITP  (cytosol)
   Genes: WP_072707755.1

Folate biosynthesis
1. Dihydroneopterin aldolase (DHNPA_1)
   Dihydroneopterin → Glycolaldehyde + 2 Amino 4 hydroxy 6 hydroxymethyl 7 8 dihydropteridine  (cytosol)
   Genes: WP_072710860.1
2. PABB, EC 2.6.1.85
   Chorismate + Ammonium → 4-amino-4-deoxychorismate + H2O  (cytosol)
   Genes: WP_084669985.1

Pyrimidine catabolism
1. Dihydropyrimidinase (5,6-dihydrouracil) (DHPM1), EC 3.5.2.2
   5,6-dihydrouracil + H2O → H+ + N-Carbamoyl-beta-alanine  (cytosol)
2. B-ureidopropionase (UPPN), EC 3.5.1.6
   2 H+ + H2O + N-Carbamoyl-beta-alanine → Beta-Alanine + CO2 + Ammonium  (cytosol)
   Genes: WP_072710731.1

Riboflavin metabolism
1. GTP cyclohydrolase II (GTPCII)
   GTP + 3 H2O → Formate + 2 H+ + Diphosphate + 2 5 Diamino 6 hydroxy 4 5 phosphoribosylamino pyrimidine  (cytosol)
   Genes: WP_072709679.1
2. Diaminohydroxyphosphoribosylaminopyrimidine deaminase (DHPPDA)
   H+ + H2O + 2 5 Diamino 6 hydroxy 4 5 phosphoribosylamino pyrimidine → 5-Amino-6-(5'-phosphoribosylamino)uracil + Ammonium  (cytosol)
   Genes: WP_072709898.1

Polyprenyl Metabolism
1. Decaprenyl synthase (DPPS), EC 2.5.1.91
   Farnesyl diphosphate + 7 Isopentenyl diphosphate → 7 Diphosphate + All trans Decaprenyl diphosphate  (cytosol)
2. Undecaprenyl-diphosphate synthase (UDPDPS)
   Isopentenyl diphosphate + All trans Decaprenyl diphosphate → Diphosphate + Undecaprenyl diphosphate  (cytosol)
   Genes: WP_072708294.1

Fatty acid activation
1. Fatty acid  CoA ligase  hexadecanoate (FACOAL160), EC 6.2.1.3
   ATP + Coenzyme A + Hexadecanoate (n-C16:0) → AMP + Palmitoyl-CoA (n-C16:0CoA) + Diphosphate  (cytosol)

Methane metabolism
1. Formate dehydrogenase (FDH), EC 1.2.1.2
   Formate + Nicotinamide adenine dinucleotide → CO2 + Nicotinamide adenine dinucleotide - reduced  (cytosol)
   Genes: WP_072709153.1 and WP_072709253.1

Energy Metabolism
1. Quinon:iron(III) oxidoreductase (FERIRDe)
   2 Fe3+ [extracellular space] + Ubiquinol [cytosol] → 2 Fe2+ [extracellular space] + 2 H+ [extracellular space] + Ubiquinone [cytosol]

Respiratory chain
1. FRDO, EC 1.18.1.2
   Nicotinamide adenine dinucleotide phosphate + Reduced ferredoxin ⇌ H+ + Nicotinamide adenine dinucleotide phosphate - reduced + Oxidized ferredoxin  (cytosol)

One carbon pool by folate
1. Glycine cleavage complex (GCCb), EC 2.1.2.10
   5,6,7,8-Tetrahydrofolate + S Aminomethyldihydrolipoylprotein → 5,10-Methylenetetrahydrofolate + Ammonium + Dihydrolipolprotein  (cytosol)
   Genes: WP_072707862.1 and WP_072709770.1

Galactose metabolism
1. Beta-glucuronidase (tryptophanyl) (GLCAASE3)
   H2O + Tryptophanyl-beta-D-glucuronide → D-Glucuronate + H+ + L-Tryptophan  (cytosol)
2. Glucuronosyltransferase (tryptophanyl) (GLCURT)
   L-Tryptophan + UDP-D-glucuronate ⇌ UDP + Tryptophanyl-beta-D-glucuronide  (cytosol)

Glutathione metabolism
1. Glutathione peridoxase (GTHPi), EC 1.11.1.9
   2 Reduced glutathione + Hydrogen peroxide → Oxidized glutathione + 2 H2O  (cytosol)
   Genes: WP_072709210.1 or WP_084669869.1

Lipids
1. 3 hydroxyacyl CoA dehydrogenase (HACOADr)
   Nicotinamide adenine dinucleotide + 3-Hydroxy-2-methylpropanoate → H+ + Nicotinamide adenine dinucleotide - reduced + S Methylmalonate semialdehyde  (cytosol)
2. B-ketoacyl synthetase (n-C14:0) (KAS2), EC 2.3.1.41
   Acetyl-CoA + 17 H+ + 6 Malonyl-CoA + 12 Nicotinamide adenine dinucleotide phosphate - reduced → 6 CO2 + 7 Coenzyme A + 5 H2O + 12 Nicotinamide adenine dinucleotide phosphate + Tetradecanoate (n-C14:0)  (cytosol)
   Genes: WP_072710045.1 and WP_072710046.1

Terpenoid backbone biosynthesis
1. Hydroxymethylglutaryl-CoA lyase (HMGL), EC 4.1.3.4
   Hydroxymethylglutaryl CoA → Acetoacetate + Acetyl-CoA  (cytosol)
   Genes: WP_072707251.1

Vitamins and Cofactor Biosynthesis
1. Hydroxymethylpyrimidine kinase (GTP) (HMPK4)
   4-Amino-5-hydroxymethyl-2-methylpyrimidine + GTP → 4-Amino-2-methyl-5-phosphomethylpyrimidine + GDP + H+  (cytosol)
2. Phosphopantothenate-cysteine ligase (PPNCL), EC 6.3.2.5
   D-4'-Phosphopantothenate + CTP + L-Cysteine → N-((R)-4-Phosphopantothenoyl)-L-cysteine + CDP + H+ + Phosphate  (cytosol)
   Genes: WP_072708394.1

Fatty acid elongation
1. B-ketoacyl synthetase (palmitate, n-C16:0) (KAS8), EC 2.3.1.85
   Acetyl-CoA + 20 H+ + 7 Malonyl-CoA + 14 Nicotinamide adenine dinucleotide phosphate - reduced → 7 CO2 + 8 Coenzyme A + 6 H2O + Hexadecanoate (n-C16:0) + 14 Nicotinamide adenine dinucleotide phosphate  (cytosol)
   Genes: WP_072710045.1 and WP_072710046.1

Channel-type facilitator
1. Potassium transport out via proton antiport (Kt3r)
   Potassium [cytosol] + H+ [extracellular space] → H+ [cytosol] + Potassium [extracellular space]
   Genes: WP_072709827.1 or WP_072709828.1 or WP_072709830.1 or WP_072709832.1 or WP_072709836.1 or WP_084670011.1

Murein Recycling
1. L-alanyl-gamma-L-glutamate peptidase (LALGP), EC 3.4.13.18
   L-alanine-L-glutamate + H2O → L-Alanine + L-Glutamate  (cytosol)
   Genes: WP_072707811.1

Starch and sucrose metabolism
1. Alpha glucosidase (MALT), EC 3.2.1.20
   H2O + Maltose → 2 D-Glucose  (cytosol)
   Genes: WP_072709880.1

Inositol phosphate metabolism
1. Myo Inositol 1 phosphate synthase (MI1PS), EC 5.5.1.4
   D-Glucose 6-phosphate → 1D-myo-Inositol 1-phosphate  (cytosol)

Inositol Metabolism
1. Methylmalonate-semialdehyde dehydrogenase (malonic semialdehyde) (MMSAD3), EC 1.2.1.27
   Coenzyme A + Malonate semialdehyde + Nicotinamide adenine dinucleotide → Acetyl-CoA + CO2 + Nicotinamide adenine dinucleotide - reduced  (cytosol)
   Genes: WP_072710728.1

Nicotinate and nicotinamide metabolism
1. NAPRTase (NAPRT), EC 2.4.2.11
   H+ + Nicotinate + 5-Phospho-alpha-D-ribose 1-diphosphate → Nicotinate D-ribonucleotide + Diphosphate  (cytosol)
   Genes: WP_072710672.1

Other
1. Ammomnium proton dissociation (NH3c)
   H+ + Ammonia ⇌ Ammonium  (cytosol)
   Genes: none (spontaneous)

Nitrogen metabolism
1. Nitric oxide dioxygenase (NODOy), EC 1.14.12.17
   Nicotinamide adenine dinucleotide phosphate - reduced + 2 Nitric oxide + 2 O2 → H+ + Nicotinamide adenine dinucleotide phosphate + 2 Nitrate  (cytosol)
   Genes: WP_072708609.1

Biomass and maintenance functions
1. Nucleoside-triphosphatase (ATP) (NTP1), EC 3.6.4.9
   ATP + H2O → ADP + H+ + Phosphate  (cytosol)
   Genes: WP_072707976.1 or WP_072708377.1 or WP_072710856.1
2. ATP maintenance requirement (ATPM), EC 3.6.1.15, 3.6.1.3, 3.6.1.5
   ATP + H2O → ADP + H+ + Phosphate  (cytosol)
   Genes: none (spontaneous)

Photorespiration/Glyoxylate Degredation
1. Oxalate decarboxylase (OXADC), EC 4.1.1.2
   H+ + Oxalate → CO2 + Formate  (cytosol)
   Genes: WP_072709950.1

Respiration
1. Polyphosphate kinase (PPK2r)
   ATP + Diphosphate → ADP + Inorganic triphosphate  (cytosol)
   Genes: WP_072707203.1 or WP_072710196.1
2. Polyphosphate kinase (PPKr)
   ATP + Phosphate → ADP + Diphosphate  (cytosol)
   Genes: WP_072710196.1

Raffinose Metabolism
1. Raffinose hydrolyzing enzyme (RAFH), EC 3.2.1.26
   H2O + Raffinose → D-Fructose + Melibiose  (cytosol)
   Genes: WP_072710192.1

Fructose and mannose metabolism
1. D sorbitol dehydrogenase  D fructose producing (SBTD_D2), EC 1.1.1.15
   Nicotinamide adenine dinucleotide + D-Sorbitol → D-Fructose + H+ + Nicotinamide adenine dinucleotide - reduced  (cytosol)
   Genes: WP_072709984.1

Secondary transporters
1. D sorbitol transport in via proton symport (SBTt2)
   H+ [extracellular space] + D-Sorbitol [extracellular space] → H+ [cytosol] + D-Sorbitol [cytosol]

Glycogen and sucrose metabolism
1. Sucrose phosphate synthase (SPS), EC 2.4.1.14
   D-Fructose 6-phosphate + UDPglucose → H+ + Sucrose 6-phosphate + UDP  (cytosol)
   Genes: WP_072710183.1
2. Sucrose-phosphate phosphatase (SPP), EC 3.1.3.24
   H2O + Sucrose 6-phosphate → Phosphate + Sucrose  (cytosol)
   Genes: WP_072710183.1

Oxidoreduction of electron transfer metabolites
1. Succinyl-coA reductase (NADPH) (SSCOARy), EC 1.2.1.76
   H+ + Nicotinamide adenine dinucleotide phosphate - reduced + Succinyl-CoA ⇌ Coenzyme A + Nicotinamide adenine dinucleotide phosphate + Succinic semialdehyde  (cytosol)
   Genes: WP_072710791.1

SUCC transport
1. Succinate transport via ABC system (SUCCabc)
   ATP [cytosol] + H2O [cytosol] + Succinate [extracellular space] → ADP [cytosol] + H+ [cytosol] + Phosphate [cytosol] + Succinate [cytosol]
   Genes: WP_072710782.1

Cofactor and Prosthetic Group Metabolism
1. Hydrogen peroxide reductase (thioredoxin) (THIORDXi), EC 1.11.1.16
   Hydrogen peroxide + Reduced thioredoxin → 2 H2O + Oxidized thioredoxin  (cytosol)
   Genes: WP_072707558.1 and WP_072710902.1

Glycine, serine, alanine, and threonine metabolism
1. Threonine aldolase (THRAi), EC 4.1.2.5
   L-Threonine → Acetaldehyde + Glycine  (cytosol)
   Genes: WP_072707640.1

Thiamine metabolism
1. Thiaminase (TMN), EC 3.5.99.2
   H2O + Thiamin → 4-Amino-5-hydroxymethyl-2-methylpyrimidine + 4-Methyl-5-(2-hydroxyethyl)-thiazole + H+  (cytosol)
   Genes: WP_072710696.1

Tryptophan metabolism
1. Tryptophan transaminase (TRPTA), EC 2.6.1.27
   2-Oxoglutarate + L-Tryptophan ⇌ L-Glutamate + Indolepyruvate  (cytosol)
   Genes: WP_072709585.1